Succinyl-CoA degradation in Vidua chalybeata

Class: Ketone metabolism. Proteins placed by automatic annotation (unreviewed entries).

Sub-pathway: acetoacetyl-CoA from succinyl-CoA
Step 1 of 1: 3-oxoacid CoA-transferase (EC 2.8.3.5). Genes: Oxct1 (VIDCHA_R12545, A0A851KQE0)
  a 3-oxo acid + succinyl-CoA = a 3-oxoacyl-CoA + succinate [RHEA:24564]
  acetoacetate + succinyl-CoA = acetoacetyl-CoA + succinate [RHEA:25480]
